Malonyl-CoA biosynthesis in Crocosphaera subtropica ATCC 51142

Class: Lipid metabolism. Proteins placed by automatic annotation (unreviewed entries).

Sub-pathway: malonyl-CoA from acetyl-CoA
Step 1 of 1: biotin carboxylase (EC 6.3.4.14). Genes: accC (cce_3275, B1WY39)
  N(6)-biotinyl-L-lysyl-[protein] + hydrogencarbonate + ATP = N(6)-carboxybiotinyl-L-lysyl-[protein] + ADP + phosphate + H(+) [RHEA:13501]
